# NF-kappa B signaling pathway - Bos indicus (zebu cattle)
KEGG pathway biu04064
Organism: Bos indicus (zebu cattle) (Eukaryotes > Animals > Mammals > Artiodactyla)
Projected from a reference pathway through KEGG orthologs, so not all of it need apply to this organism.
Class: Environmental Information Processing > Signal transduction

Nuclear factor-kappa B (NF-kappa B) is the generic name of a family of transcription factors that function as dimers and regulate genes involved in immunity, inflammation and cell survival. There are several pathways leading to NF-kappa B-activation. The canonical pathway is induced by tumour necrosis factor-alpha (TNF-alpha), interleukin-1 (IL-1) or byproducts of bacterial and viral infections. This pathway relies on IKK- mediated IkappaB-alpha phosphorylation on Ser32 and 36, leading to its degradation, which allows the p50/p65 NF-kappa B dimer to enter the nucleus and activate gene transcription. Atypical pathways are IKK-independent and rely on phosphorylation of IkappaB-alpha on Tyr42 or on Ser residues in IkappaB-alpha PEST domain. The non-canonical pathway is triggered by particular members of the TNFR superfamily, such as lymphotoxin-beta (LT-beta) or BAFF. It involves NIK and IKK-alpha-mediated p100 phosphorylation and processing to p52, resulting in nuclear translocation of p52/RelB heterodimers.

[Interactions and regulation (reference wiring, genes placed by orthology)]
- ZAP70 activates LAT by phosphorylation.
- LAT activates PLCG1.
- PRKCQ activates CARD10/CARD11/CARD14 by phosphorylation.
- IL1B activates IL1R1.
- IL1R1 activates the complex of IRAK1/IRAK4 + MYD88 + TRAF6.
- The complex of IRAK1/IRAK4 + MYD88 + TRAF6 activates the complex of TAB1/TAB2 + MAP3K7.
- SYK activates BTK by phosphorylation.
- The complex of BTK + BLNK activates PLCG2.
- PRKCB activates CARD10/CARD11/CARD14 by phosphorylation.
- TNF activates TNFRSF1A.
- TNFRSF1A activates the complex of TRAF2/TRAF5 + RIPK1 + TRADD.
- The complex of TRAF2/TRAF5 + RIPK1 + TRADD activates the complex of TAB1/TAB2 + MAP3K7.
- EDAR binds EDARADD.
- EDARADD binds TRAF6.
- TRAF6 activates the complex of TAB1/TAB2 + MAP3K7.
- The complex of TRAF3 + TRAF6 activates the complex of TAB1/TAB2 + MAP3K7.
- BIRC3/BIRC2/109555878 [BIRC2_3] ubiquitinates RIPK1.
- CYLD inhibits TRAF6.
- MAP3K7 activates IKBKB by phosphorylation.
- IKBKB phosphorylates NFKBIA.
- NFKBIA dissociates from the complex of NFKB1 + RELA.
- The complex of NFKB1 + RELA induces expression of BIRC3/BIRC2/109555878 [BIRC2_3], BCL2L1/109565507 [BCL2L1], BCL2, GADD45A/GADD45B/GADD45G, TRAF1/TRAF2, BCL2A1, NFKB2, CXCL8/109560575 [IL8], IL1B, TNF, TNFAIP3, NFKBIA, PTGS2, 109574570 [CCL4], 109560573 [CXCL1_2_3]/109560578 [CXCL1_2_3]/109560579 [CXCL1_2_3] and 109556011 [VCAM1]/109556012 [VCAM1].
- NFKB1 induces expression of CFLAR.
- CD14 activates TLR4.
- TLR4 activates the complex of TIRAP + MYD88 and the complex of TICAM2 + TICAM1.
- The complex of TICAM2 + TICAM1 activates the complex of RIPK1 + TRAF6.
- The complex of RIPK1 + TRAF6 activates the complex of TAB1/TAB2 + MAP3K7.
- The complex of TIRAP + MYD88 activates the complex of IRAK1/IRAK4 + TRAF6.
- The complex of IRAK1/IRAK4 + TRAF6 activates the complex of TAB1/TAB2 + MAP3K7.
- TRIM25/109573354 [TRIM25] ubiquitinates RIGI.
- RIGI activates TRAF2/TRAF6.
- TRAF2/TRAF6 activates the complex of TAB1/TAB2 + MAP3K7.
- PPP1R13L inhibits RELA.
- CD40LG activates CD40.
- CD40 binds TRAF6 and the complex of TRAF2 + TRAF3.
- The complex of TRAF2 + TRAF3 activates MAP3K14.
- MAP3K14 activates CHUK by phosphorylation.
- CHUK activates NFKB2 by phosphorylation.
- BIRC3/BIRC2/109555878 [BIRC2_3] ubiquitinates TRAF3.
- CSNK2A1/CSNK2A2/CSNK2B phosphorylates NFKBIA.
- NFKBIA dissociates from the complex of NFKB1 + RELA.
- The complex of NFKB1 + RELA induces expression of BCL2L1/109565507 [BCL2L1] and BCL2A1.
- NFKBIA dissociates from the complex of NFKB1 + RELA.
- The complex of NFKB1 + RELA induces expression of PLAU and BCL2L1/109565507 [BCL2L1].
- TNFSF11 activates TNFRSF11A.
- TNFRSF11A binds the complex of TRAF6 + TRAF2.
- The complex of TRAF6 + TRAF2 activates MAP3K14 and the complex of TAB1/TAB2 + MAP3K7.
- The complex of LTA + LTB activates LTBR.
- LTBR binds the complex of TRAF2 + TRAF5 and the complex of TRAF2 + TRAF3.
- The complex of TRAF2 + TRAF5 activates MAP3K14.
- MAP3K14 activates the complex of TAB1/TAB2 + MAP3K7.
- The complex of TRAF2 + TRAF3 activates MAP3K14.
- TNFSF14 activates LTBR.
- TNFSF13B activates TNFRSF13C.
- TNFRSF13C binds the complex of TRAF2 + TRAF3.
- The complex of TRAF2 + TRAF3 activates MAP3K14 and BTK.
- BTK activates the complex of CHUK + IKBKB.
- The complex of TRAF3 + TRAF6 activates MAP3K14.
- The complex of RELB + NFKB2 induces expression of CCL19, CCL21, CXCL12, TNFSF13B and 109561581 [ICAM1].

[Genes]
- PLCG1 (109567698): 1-phosphatidylinositol 4,5-bisphosphate phosphodiesterase gamma-1 [K01116; EC 3.1.4.11]
- PLAU (109553885): urokinase-type plasminogen activator [K01348; EC 3.4.21.73]
- BCL2 (109577782): apoptosis regulator Bcl-2 isoform X1 [K02161]
- BCL2A1 (109575747): bcl-2-related protein A1 [K02162]
- NFKB1 (109560296): LOW QUALITY PROTEIN: nuclear factor NF-kappa-B p105 subunit [K02580]
- RIPK1 (109577264): receptor-interacting serine/threonine-protein kinase 1 [K02861; EC 2.7.11.1]
- CSNK2A1 (109567333): casein kinase II subunit alpha [K03097; EC 2.7.11.1]
- CSNK2A2 (109572558): casein kinase II subunit alpha' isoform X1 [K03097; EC 2.7.11.1]
- CSNK2B (109577169): casein kinase II subunit beta [K03115]
- TNF (109577428): tumor necrosis factor [K03156]
- LTB (109576828): lymphotoxin-beta isoform X1 [K03157]
- TNFRSF1A (109559729): tumor necrosis factor receptor superfamily member 1A [K03158]
- LTBR (109559730): LOW QUALITY PROTEIN: tumor necrosis factor receptor superfamily member 3 [K03159]
- CD40 (109567510): tumor necrosis factor receptor superfamily member 5 isoform X1 [K03160]
- CD40LG (109555532): CD40 ligand [K03161]
- TRADD (109572519): tumor necrosis factor receptor type 1-associated DEATH domain protein isoform X1 [K03171]
- TRAF1 (109563408): TNF receptor-associated factor 1 isoform X1 [K03172]
- TRAF2 (109566626): TNF receptor-associated factor 2 [K03173; EC 2.3.2.27]
- TRAF3 (109575564): TNF receptor-associated factor 3 isoform X1 [K03174]
- TRAF6 (109565970): LOW QUALITY PROTEIN: TNF receptor-associated factor 6-like [K03175; EC 2.3.2.27]
- IL1R1 (109565502): interleukin-1 receptor type 1 [K04386]
- CD14 (109562104): monocyte differentiation antigen CD14 isoform X1 [K04391]
- GADD45A (109556176): growth arrest and DNA damage-inducible protein GADD45 alpha [K04402]
- GADD45B (109561788): growth arrest and DNA damage-inducible protein GADD45 beta [K04402]
- GADD45G (109563283): growth arrest and DNA damage-inducible protein GADD45 gamma [K04402]
- TAB1 (109559827): TGF-beta-activated kinase 1 and MAP3K7-binding protein 1 [K04403]
- TAB2 (109564026): TGF-beta-activated kinase 1 and MAP3K7-binding protein 2 [K04404]
- MAP3K7 (109563902): mitogen-activated protein kinase kinase kinase 7 [K04427; EC 2.7.11.25]
- MAP3K14 (109574056): mitogen-activated protein kinase kinase kinase 14 [K04466; EC 2.7.11.25]
- CHUK (109553086): inhibitor of nuclear factor kappa-B kinase subunit alpha isoform X1 [K04467; EC 2.7.11.10]
- NFKB2 (109553030): nuclear factor NF-kappa-B p100 subunit isoform X1 [K04469]
- IL1B (109566133): interleukin-1 beta [K04519]
- 109565507: Bcl-2-like 1 (apoptosis regulator Bcl-X) [K04570]
- BCL2L1 (109567345): bcl-2-like protein 1 [K04570]
- CFLAR (109569493): CASP8 and FADD-like apoptosis regulator isoform X1 [K04724]
- ATM (109569718): serine-protein kinase ATM isoform X1 [K04728; EC 2.7.11.1]
- MYD88 (109576356): myeloid differentiation primary response protein MyD88 isoform X1 [K04729]
- IRAK1 (109555285): interleukin-1 receptor-associated kinase 1 [K04730; EC 2.7.11.1]
- IRAK4 (109559201): interleukin-1 receptor-associated kinase 4 [K04733; EC 2.7.11.1]
- NFKBIA (109575581): NF-kappa-B inhibitor alpha [K04734]
- RELA (109554392): transcription factor p65 [K04735]
- TNFRSF11A (109577693): tumor necrosis factor receptor superfamily member 11A [K05147]
- TNFRSF13C (109558848): tumor necrosis factor receptor superfamily member 13C [K05151]
- EDAR (109565550): LOW QUALITY PROTEIN: tumor necrosis factor receptor superfamily member EDAR [K05162]
- LBP (109567438): lipopolysaccharide-binding protein [K05399]
- 109567440: lipopolysaccharide-binding protein-like isoform X1 [K05399]
- TIRAP (109554591): toll/interleukin-1 receptor domain-containing adapter protein [K05403]
- TICAM2 (109564619): TIR domain-containing adapter molecule 2 [K05409]
- LTA (109577429): lymphotoxin-alpha [K05468]
- TNFSF11 (109566677): tumor necrosis factor ligand superfamily member 11 [K05473]
- TNFSF13B (109566957): tumor necrosis factor ligand superfamily member 13B [K05476]
- TNFSF14 (109561687): tumor necrosis factor ligand superfamily member 14 [K05477]
- 109560573: growth-regulated protein homolog gamma isoform X1 [K05505]
- 109560578: growth-regulated protein homolog beta-like [K05505]
- 109560579: growth-regulated protein homolog beta [K05505]
- CCL19 (109563200): C-C motif chemokine 19 isoform X1 [K05512]
- TICAM1 (109561728): TIR domain-containing adapter molecule 1 [K05842]
- LYN (109568555): tyrosine-protein kinase Lyn isoform X1 [K05854; EC 2.7.10.2]
- SYK (109563281): tyrosine-protein kinase SYK isoform X1 [K05855; EC 2.7.10.2]
- LCK (109572368): tyrosine-protein kinase Lck [K05856; EC 2.7.10.2]
- PLCG2 (109572707): 1-phosphatidylinositol 4,5-bisphosphate phosphodiesterase gamma-2 isoform X1 [K05859; EC 3.1.4.11]
- 109561581: intercellular adhesion molecule 1 [K06490]
- 109556011: vascular cell adhesion molecule 1 [K06527]
- 109556012: vascular cell adhesion molecule 1 [K06527]
- IKBKB (109553353): inhibitor of nuclear factor kappa-B kinase subunit beta [K07209; EC 2.7.11.10]
- ZAP70 (109565800): tyrosine-protein kinase ZAP-70 isoform X1 [K07360; EC 2.7.10.2]
- LAT (109578681): linker for activation of T-cells family member 1 isoform X1 [K07362]
- CARD11 (109578732): caspase recruitment domain-containing protein 11 isoform X1 [K07367]
- BCL10 (109556122): B-cell lymphoma/leukemia 10 [K07368]
- MALT1 (109577685): mucosa-associated lymphoid tissue lymphoma translocation protein 1 [K07369; EC 3.4.22.-]
- BTK (109555469): tyrosine-protein kinase BTK [K07370; EC 2.7.10.2]
- BLNK (109553167): B-cell linker protein isoform X1 [K07371]
- CYLD (109572313): ubiquitin carboxyl-terminal hydrolase CYLD isoform X1 [K08601; EC 3.4.19.12]
- RELB (109572909): transcription factor RelB [K09253]
- TRAF5 (109570606): TNF receptor-associated factor 5 [K09849]
- CXCL8 (109560570): interleukin-8 [K10030]
- 109560575: C-X-C motif chemokine 15-like isoform X1 [K10030]
- CXCL12 (109553743): stromal cell-derived factor 1 isoform X1 [K10031]
- TLR4 (109563399): toll-like receptor 4 isoform X1 [K10160]
- UBE2I (109578627): SUMO-conjugating enzyme UBC9 [K10577]
- 109573354: tripartite motif-containing protein 47-like [K10652; EC 2.3.2.27]
- TRIM25 (109573862): E3 ubiquitin/ISG15 ligase TRIM25 isoform X1 [K10652; EC 2.3.2.27]
- TNFAIP3 (109563985): tumor necrosis factor alpha-induced protein 3 [K11859; EC 3.4.19.12]
- PTGS2 (109570734): prostaglandin G/H synthase 2 [K11987; EC 1.14.99.1]
- RIGI (109562815): probable ATP-dependent RNA helicase DDX58 [K12646; EC 5.6.2.6]
- 109574570: C-C motif chemokine 4 [K12964]
- 109555878: baculoviral IAP repeat-containing protein 2 isoform X1 [K16060]
- BIRC3 (109568764): baculoviral IAP repeat-containing protein 3 [K16060]
- BIRC2 (109569840): baculoviral IAP repeat-containing protein 2 [K16060]
- CCL21 (109563202): C-C motif chemokine 21 [K16062]
- PIAS4 (109561754): E3 SUMO-protein ligase PIAS4 [K16065; EC 2.3.2.27]
- ERC1 (109559773): ELKS/RAB6-interacting/CAST family member 1 [K16072]
- PRKCQ (109567889): protein kinase C theta type [K18052; EC 2.7.11.13]
- PRKCB (109578560): protein kinase C beta type isoform X1 [K19662; EC 2.7.11.13]
- CARD10 (109558531): caspase recruitment domain-containing protein 10 [K20912]
- CARD14 (109574274): caspase recruitment domain-containing protein 14 [K20913]
- EDARADD (109553665): ectodysplasin-A receptor-associated adapter protein [K23324]
- PARP1 (109570525): poly [ADP-ribose] polymerase 1 isoform X1 [K24070; EC 2.4.2.30]
- PPP1R13L (109572636): relA-associated inhibitor isoform X1 [K27356]
